Glycolysis in Bacillus velezensis FZB42

Class: Carbohydrate degradation. Proteins placed by automatic annotation (unreviewed entries).

Sub-pathway: pyruvate from D-glyceraldehyde 3-phosphate
Step 2 of 5: phosphoglycerate kinase (EC 2.7.2.3). Genes: pgk (RBAM_031290, A7Z8Y4)
  (2R)-3-phosphoglycerate + ATP = (2R)-3-phospho-glyceroyl phosphate + ADP [RHEA:14801]
Step 5 of 5: pyruvate kinase (EC 2.7.1.40). Genes: pyk (RBAM_026230, A7Z7K5)
  pyruvate + ATP = phosphoenolpyruvate + ADP + H(+) [RHEA:18157]
